Arginine and proline metabolism in Desulfotomaculum thermocisternum DSM 10259
Subsystem of EMBL GEMs Desulfotomaculum thermocisternum DSM 10259, a genome-scale metabolic model of Desulfotomaculum thermocisternum DSM 10259. It holds 28 reactions and 26 genes.
The model file names no subsystems; reactions are grouped by the subsystem or pathway that their identifiers have in BiGG, VMH, KEGG or MetaCyc, so a group may be only a fragment of its pathway.

- 4-Aminobutanoate + 2-Oxoglutarate => L-Glutamate + Succinic semialdehyde in the cytosol. 4-aminobutyrate transaminase (EC 2.6.1.19), encoded by WP_027356307.1 or WP_027356627.1.
- Acetyl-CoA + L-Glutamate => N-Acetyl-L-glutamate + CoA + H+ in the cytosol. N-acetylglutamate synthase (EC 2.3.1.1), encoded by WP_027355757.1 or WP_027356336.1.
- N-Acetyl-L-glutamate + ATP => N-Acetyl-L-glutamyl 5-phosphate + ADP in the cytosol. Acetylglutamate kinase (EC 2.7.2.8), encoded by WP_027355756.1.
- N-Acetyl-L-glutamate 5-semialdehyde + NADP+ + Phosphate <=> N-Acetyl-L-glutamyl 5-phosphate + H+ + NADPH in the cytosol. N-acetyl-g-glutamyl-phosphate reductase (EC 1.2.1.38), encoded by WP_027355758.1.
- N2-Acetyl-L-ornithine + 2-Oxoglutarate <=> N-Acetyl-L-glutamate 5-semialdehyde + L-Glutamate in the cytosol. Acetylornithine transaminase (EC 2.6.1.11), encoded by WP_034634394.1.
- N-Acetyl-L-glutamate 5-semialdehyde + H2O => Acetate + L-Glutamate 5-semialdehyde in the cytosol. N-acetylornithine deacetylase, encoded by WP_027356024.1.
- L-Glutamate 5-semialdehyde => 1-Pyrroline-5-carboxylate + H+ + H2O in the cytosol. L-glutamate 5-semialdehyde dehydratase (spontaneous), spontaneous (no gene).
- 1-Pyrroline-5-carboxylate + 2 H2O + NAD+ => L-Glutamate + H+ + NADH in the cytosol. 1-pyrroline-5-carboxylate dehydrogenase (EC 1.5.1.12), encoded by WP_027355584.1.
- ATP + L-Glutamate => ADP + L-Glutamate 5-phosphate in the cytosol. Glutamate 5-kinase (EC 2.7.2.11), encoded by WP_027355678.1.
- L-Glutamate 5-phosphate + H+ + NADPH => L-Glutamate 5-semialdehyde + NADP+ + Phosphate in the cytosol. Glutamate-5-semialdehyde dehydrogenase (EC 1.2.1.41), encoded by WP_034634320.1.
- 1-Pyrroline-5-carboxylate + 2 H+ + NADPH => NADP+ + L-Proline in the cytosol. Pyrroline-5-carboxylate reductase (EC 1.5.1.2), encoded by WP_027356076.1.
- 1-Pyrroline-5-carboxylate + 2 H+ + NADH => NAD+ + L-Proline in the cytosol. Pyrroline-5-carboxylate reductase(nadh) (EC 1.5.99.8), encoded by WP_027356076.1.
- N2-Acetyl-L-ornithine + H2O => Acetate + Ornithine in the cytosol. Acetylornithine deacetylase (EC 3.5.1.16), encoded by WP_027356024.1.
- Carbamoyl phosphate + Ornithine <=> L-Citrulline + H+ + Phosphate in the cytosol. Ornithine carbamoyltransferase (EC 2.1.3.3), encoded by WP_027355752.1.
- L-Aspartate + ATP + L-Citrulline => AMP + N(omega)-(L-Arginino)succinate + H+ + Diphosphate in the cytosol. Argininosuccinate synthase (EC 6.3.4.5), encoded by WP_027355750.1.
- N(omega)-(L-Arginino)succinate <=> L-Arginine + Fumarate in the cytosol. Argininosuccinate lyase (EC 4.3.2.1), encoded by WP_027356885.1.
- L-Arginine + H+ => Agmatine + CO2 in the cytosol. Arginine decarboxylase (EC 4.1.1.19), encoded by WP_027356141.1 or WP_027357129.1.
- Agmatine + H2O => Putrescine + Urea in the cytosol. Agmatinase (EC 3.5.3.11), encoded by WP_027356139.1.
- 2-Oxoglutarate + Putrescine => 4-Aminobutanal + L-Glutamate in the cytosol. Putrescine Transaminase (EC 2.6.1.82), encoded by WP_027356627.1 or WP_027357409.1.
- S-Adenosylmethioninamine + Putrescine => 5-Methylthioadenosine + H+ + Spermidine in the cytosol. Spermidine synthase (EC 2.5.1.16), encoded by WP_027356140.1.
- 5-Methylthioadenosine + Phosphate => Adenine + 5-Methylthio-5-deoxy-D-ribose 1-phosphate in the cytosol. 5  methylthioadenosine phosphorylase (EC 2.4.2.28), encoded by WP_027356530.1.
- 5-Methylthio-5-deoxy-D-ribose 1-phosphate <=> 5-Methylthio-5-deoxy-D-ribulose 1-phosphate in the cytosol. 5-methylthioribose-1-phosphate isomerase (EC 5.3.1.23), encoded by WP_027356529.1.
- 5-Methylthio-5-deoxy-D-ribulose 1-phosphate => H2O + 2,3-diketo-5-methylthio-1-phosphopentane in the cytosol. 5-Methylthio-5-deoxy-D-ribulose 1-phosphate dehydratase (EC 4.2.1.109), no gene assigned.
- 3 H2O + 2,3-diketo-5-methylthio-1-phosphopentane => Formate + 6 H+ + Phosphate + 2-keto-4-methylthiobutyrate in the cytosol. 2 3 diketo 5 methylthio 1 phosphopentane degradation reaction, no gene assigned.
- H+ + Ornithine => CO2 + Putrescine in the cytosol. Ornithine Decarboxylase (EC 4.1.1.17), encoded by WP_027357129.1.
- 2-Oxoglutarate + Ornithine => L-Glutamate + L-Glutamate 5-semialdehyde in the cytosol. Ornithine transaminase (EC 2.6.1.13), encoded by WP_027357409.1.
- S-Adenosyl-L-methionine + H+ => S-Adenosylmethioninamine + CO2 in the cytosol. Adenosylmethionine decarboxylase (EC 4.1.1.50), encoded by WP_027356355.1.
- 2 ATP + L-Glutamine + H2O + Bicarbonate => 2 ADP + Carbamoyl phosphate + L-Glutamate + 2 H+ + Phosphate in the cytosol. Carbamoyl-phosphate synthase (glutamine-hydrolysing) (EC 6.3.5.5), encoded by (WP_027355753.1 and WP_027356514.1) or (WP_027356513.1 and WP_027356514.1).